L-phenylalanine degradation V

Organism: Zea mays NC358
Source: MaizeGDB_E2P2_NC358 E2P2 pathway table (computationally predicted pathway/genome database)

Steps:
1. 4a-hydroxy-N10-formyltetrahydrofolate => an N10-formyl-7,8-dihydrofolate + H2O (EC 4.2.1.96; RXN-13908)
   enzyme: 4a-hydroxytetrahydrobiopterin dehydratase, encoded by Zm00037ab063450, Zm00037ab158550
   follows step 3
2. an N10-formyl-7,8-dihydrofolate + NADH + H+ => an N10-formyltetrahydrofolate + NAD+ (EC 1.5.1.34; RXN-13909)
   no enzyme is linked to this step in the database
3. L-phenylalanine + an N10-formyltetrahydrofolate + dioxygen => 4a-hydroxy-N10-formyltetrahydrofolate + L-tyrosine (EC 1.14.16.1; RXN-13907)
   no enzyme is linked to this step in the database

Genes (2): Zm00037ab063450, Zm00037ab158550

Identifier: PWY-7158
Pathway class: L-phenylalanine Degradation
Evidence in the reference record: computational, experimental
References: PMID 20959559

Summary (from the reference record of this pathway):
Phenylalanine hydroxylase (PAH) catalyzes the degradation of phenylalanine to tyrosine. The enzyme was reported in human, animal and some microbes. Deficiency of PAH in human is related to the metabolic disorder phenylketonuria. It is only very recent, through a phylogenetic and biochemical study, PAH was shown to present in nonflowering plants [PMID 20959559]. Still, there is no evidence for its presence in flowering plants [PMID 20959559, 18245455]. The cofactor for human PAH is tetrahydrobiopterin [PMID 10727395] which however does not exist in plants. In vitro assay of recombinant PAH from chlamydomonas or moss showed highest enzyme activity with 10-formyltetrahydrofolate. Thus 10-formyltetrahydrofolate is very likely to be the in vivo cofactor in plants [PMID 20959559]. PAH reaction converts the cofactor 10-formyltetrahydrofolate to 10-formyltetrahydrofolate-4a-carbinolamine which needs to be recycled back to 10-formyltetrahydrofolate. Similar to the human pathway (see L-phenylalanine degradation I (aerobic)), the cofactor regeneration in plants needs pterin-4a-carbinolamine dehydratase (PCD) and q-dihydropterin reductase (qDHPR). Plant PCD has been identified [18245455], but qDHPR remains to be unknown in plants. The qDHPR reaction seems unlikely to be mediated by dihydrofolate reductase (DHFR, EC 1.5.1.3) because PAH and PCD are both plastidial yet DHFR is in mitochondria [PMID 21275646].
